Organism: Geodermatophilus sabuli. Proteins placed by automatic annotation (unreviewed entries).

Sub-pathway: glycine from L-serine
Step 1 of 1: glycine hydroxymethyltransferase (EC 2.1.2.1). Genes: glyA (SAMN06893097_101809, A0A285E7M1), glyA (SAMN06893097_106229, A0A285EDU7), glyA (GCU56_16530, A0A7K3W3K3), glyA (GCU56_21240, A0A7K3W699)
  (6R)-5,10-methylene-5,6,7,8-tetrahydrofolate + glycine + H2O = (6S)-5,6,7,8-tetrahydrofolate + L-serine [RHEA:15481]

Pathway: glycine biosynthesis (amino-acid biosynthesis) in Geodermatophilus sabuli.
